# Pentose and glucuronate interconversions - Poeciliopsis prolifica (blackstripe livebearer)
KEGG pathway pprl00040
Organism: Poeciliopsis prolifica (blackstripe livebearer) (Eukaryotes > Animals > Fishes > other Teleostei)
Projected from a reference pathway through KEGG orthologs, so not all of it need apply to this organism.
Class: Metabolism > Carbohydrate metabolism

[Glucuronate pathway (uronate pathway) (module M00014, partly present)]
(1) UDP-glucose <=> UDP-glucuronate. Reaction R00286. No gene is listed for this step.
(2) UDP-glucuronate <=> beta-D-Glucuronoside. UDP-glucuronate + ROH <=> UDP + beta-D-Glucuronoside (R01383, EC 2.4.1.17). Catalysed by glucuronosyltransferase: 129355650, 129355653, 129357639, 129361004, 129361927, 129364111, 129364194, 129364334, 129364375, 129365771, 129365775, 129365776, 129366226, 129366227, 129366228, 129366814, 129368102, 129373505.
(3) beta-D-Glucuronoside => D-Glucuronate. H2O + beta-D-Glucuronoside <=> D-Glucuronate + Alcohol (R01478, EC 3.2.1.31). Catalysed by beta-glucuronidase: gusb (129368614); klotho: kl (129373588).
(4) D-Glucuronate <=> L-Gulonate. L-Gulonate + NADP+ <=> D-Glucuronate + NADPH + H+ (R01481, EC 1.1.1.2). Catalysed by alcohol dehydrogenase (NADP+): akr1a1a (129372036), akr1a1b (129379689).
(5) L-Gulonate <=> 3-Dehydro-L-gulonate. L-Gulonate + NAD+ <=> 3-Dehydro-L-gulonate + NADH + H+ (R02640, EC 1.1.1.45). Catalysed by L-gulonate 3-dehydrogenase: cryl1 (129361549).
(6) 3-Dehydro-L-gulonate <=> L-Xylulose. Reaction R01905. No gene is listed for this step.
(7) L-Xylulose <=> Xylitol. Xylitol + NADP+ <=> L-Xylulose + NADPH + H+ (R01904, EC 1.1.1.10). Catalysed by L-xylulose reductase: dcxr (129352229).
(8) Xylitol <=> D-Xylulose. Xylitol + NAD+ <=> D-Xylulose + NADH + H+ (R01896, EC 1.1.1.14). Catalysed by L-iditol 2-dehydrogenase: sord (129369484).
(9) D-Xylulose <=> D-Xylulose 5-phosphate. ATP + D-Xylulose <=> ADP + D-Xylulose 5-phosphate (R01639, EC 2.7.1.17). Catalysed by xylulokinase: xylb (129356771).

[Further reactions]
* D-Glucose 1-phosphate => UDP-glucose. UTP + D-Glucose 1-phosphate <=> Diphosphate + UDP-glucose (R00289, EC 2.7.7.9). Catalysed by UTP--glucose-1-phosphate uridylyltransferase: ugp2b (129359577).
* D-Glucuronate <=> D-Glucuronate 1-phosphate. ATP + D-Glucuronate <=> ADP + D-Glucuronate 1-phosphate (R01476, EC 2.7.1.43). Catalysed by glucuronokinase: gkup (129369750).
* Xylitol <=> D-Xylose. Xylitol + NADP+ <=> D-Xylose + NADPH + H+ (R01431, EC 1.1.1.21). Catalysed by aldehyde reductase: 129375580.
* D-Ribulose 5-phosphate <=> D-Xylulose 5-phosphate (R01529, EC 5.1.3.1). Catalysed by ribulose-phosphate 3-epimerase: rpe (129361433).
* D-Ribulose <=> D-Ribulose 5-phosphate. ATP + D-Ribulose <=> ADP + D-Ribulose 5-phosphate (R01526, EC 2.7.1.47). Catalysed by D-ribulokinase: fggy (129361910).
* L-Arabitol <=> L-Arabinose. L-Arabitol + NAD+ <=> L-Arabinose + NADH + H+ (R01758, EC 1.1.1.21). Catalysed by aldehyde reductase: 129375580.
* L-Arabitol <=> L-Arabinose. L-Arabitol + NADP+ <=> L-Arabinose + NADPH + H+ (R01759, EC 1.1.1.21). Catalysed by aldehyde reductase: 129375580.
* D-Ribitol 5-phosphate <=> CDP-ribitol. CTP + D-Ribitol 5-phosphate <=> Diphosphate + CDP-ribitol (R02921, EC 2.7.7.40). Catalysed by D-ribitol-5-phosphate cytidylyltransferase: crppa (129371024).
